L-kynurenine degradation in Lasallia pustulata

Class: Amino-acid degradation. Proteins placed by automatic annotation (unreviewed entries).

Sub-pathway: L-alanine and anthranilate from L-kynurenine
Step 1 of 1: kynureninase (EC 3.7.1.3). Genes: BNA5 (A0A1W5DEY0)
  3-hydroxy-L-kynurenine + H2O = 3-hydroxyanthranilate + L-alanine + H(+) [RHEA:25143]
  L-kynurenine + H2O = anthranilate + L-alanine + H(+) [RHEA:16813]
